Organism: Erigeron canadensis
Source: MapMan bin assignment (PLAZA 5.0)

Genes assigned to this bin (2):
- ECA238G0644
- ECA248G3508

MapMan bin: DNA damage response > homologous recombination repair (HR) > Smc5-Smc6 complex > NSE1-NSE3-NSE4 subcomplex > Kleisin-like bridging component NSE4
Identifier: 14.3.6.2.1
Parent bin: DNA damage response > homologous recombination repair (HR) > Smc5-Smc6 complex > NSE1-NSE3-NSE4 subcomplex
